Sec pathway in Selenobaculum gbiensis ICN-92133

Genome GCF_030273445.1 (Negativicutes); 7 of 9 orthologous groups present.

- SecA, Preprotein translocase subunit SecA (COG0653): P3F81_RS10745 (WP_147670144.1, 837 aa)
- SecE, Preprotein translocase subunit SecE (COG0690): P3F81_RS09380 (WP_147670575.1, 71 aa)
- SecG, Protein translocase subunit SecG (COG1314): P3F81_RS10445 (WP_147670090.1, 76 aa)
- SecY, Preprotein translocase subunit SecY (COG0201): P3F81_RS09210 (WP_147670357.1, 418 aa)
- Srp, Signal recognition particle GTPase Srp/Ffh (COG0541): P3F81_RS06550 (WP_147668814.1, 448 aa)
- FtsY, Signal recognition particle GTPase FtsY (COG0552): P3F81_RS06560 (WP_147668818.1, 305 aa)
- YidC, Membrane protein insertase Oxa1/YidC/SpoIIIJ (COG0706): P3F81_RS12845 (WP_147669386.1, 221 aa)
Not found in this genome: SecB (COG1952), Oxa1 (COG1422)
